Organism: Cucumis sativus L.
Source: MapMan bin assignment (PLAZA 5.0)

Genes assigned to this bin (4):
CsaV3_5G000940, CsaV3_7G003500, CsaV3_3G045580, CsaV3_3G003380

MapMan bin: Solute transport > channels > anion channel (SLAC)
Identifier: 24.3.10
Parent bin: Solute transport > channels
